A KEGG organism pathway
Organism: Oncorhynchus gorbuscha (pink salmon) (Eukaryotes > Animals > Fishes > other Teleostei)
Derived from the reference map by orthology, which does not show that the pathway is active here.

## Reaction sequence 1
(1) L-Glutamate => 4-Aminobutanoate. L-Glutamate <=> 4-Aminobutanoate + CO2 (R00261, EC 4.1.1.15). Catalysed by glutamate decarboxylase: 124009106, 124010033, 124010100, gad2 (124039711), 124041542, gad1a (124042889).
(2) 4-Aminobutanoate <=> Succinate semialdehyde. 4-Aminobutanoate + 2-Oxoglutarate <=> Succinate semialdehyde + L-Glutamate (R01648, EC 2.6.1.19). Catalysed by 4-aminobutyrate aminotransferase / (S)-3-amino-2-methylpropionate transaminase: 124015551, abat (124019821).
(3) Succinate semialdehyde => Succinate. Succinate semialdehyde + NAD+ + H2O <=> Succinate + NADH + H+ (R00713, EC 1.2.1.24). Catalysed by succinate-semialdehyde dehydrogenase: aldh5a1 (123997800), 124005858.

## Reaction sequence 2 (genes listed for only part of it)
(1) Acetyl-CoA <=> Acetoacetyl-CoA. 2 Acetyl-CoA <=> CoA + Acetoacetyl-CoA (R00238, EC 2.3.1.9). Catalysed by acetyl-CoA C-acetyltransferase: acat2 (123995265), acat1 (124010230).
(2) Acetoacetyl-CoA + Acetyl-CoA => (S)-3-Hydroxy-3-methylglutaryl-CoA. (S)-3-Hydroxy-3-methylglutaryl-CoA + CoA <=> Acetyl-CoA + H2O + Acetoacetyl-CoA (R01978, EC 2.3.3.10). Catalysed by hydroxymethylglutaryl-CoA synthase: hmgcs1 (123989500).
(3) (S)-3-Hydroxy-3-methylglutaryl-CoA => Acetoacetate + Acetyl-CoA. (S)-3-Hydroxy-3-methylglutaryl-CoA <=> Acetyl-CoA + Acetoacetate (R01360, EC 4.1.3.4). Catalysed by hydroxymethylglutaryl-CoA lyase: hmgcl (124001595), 124038404, 124039357, 124045237.
(4) Acetoacetate <=> (R)-3-Hydroxybutanoate. (R)-3-Hydroxybutanoate + NAD+ <=> Acetoacetate + NADH + H+ (R01361, EC 1.1.1.30). Catalysed by 3-hydroxybutyrate dehydrogenase: bdh1 (123990317).
(5) From the product of step 3: Acetoacetate => Acetone. Reaction R01366. No gene is listed for this step.

## Further reactions
* Acetoacetate <=> Acetoacetyl-CoA. Succinyl-CoA + Acetoacetate <=> Succinate + Acetoacetyl-CoA (R00410, EC 2.8.3.5). Catalysed by 3-oxoacid CoA-transferase: 124007305, oxct1a (124034078), 124036565.
* Acetoacetate => Acetoacetyl-CoA. ATP + Acetoacetate + CoA <=> AMP + Diphosphate + Acetoacetyl-CoA (R01357, EC 6.2.1.16). Catalysed by acetoacetyl-CoA synthetase: aacs (124034672).
* Butanoyl-CoA => Crotonoyl-CoA. Butanoyl-CoA + FAD <=> FADH2 + Crotonoyl-CoA (R01175, EC 1.3.8.1). Catalysed by butyryl-CoA dehydrogenase: 124000186, 124007408, 124049120.
* Butanoic acid => Butanoyl-CoA. ATP + Butanoic acid + CoA <=> AMP + Diphosphate + Butanoyl-CoA (R01176, EC 6.2.1.2). Catalysed by medium-chain acyl-CoA synthetase: acsm3 (124009539).
* Crotonoyl-CoA <=> (S)-3-Hydroxybutanoyl-CoA. (S)-3-Hydroxybutanoyl-CoA <=> Crotonoyl-CoA + H2O (R03026, EC 4.2.1.17). Catalysed by enoyl-CoA hydratase: echs1 (124041482); enoyl-CoA hydratase / 3-hydroxyacyl-CoA dehydrogenase / 3,2-trans-enoyl-CoA isomerase: ehhadh (124035923); enoyl-CoA hydratase / long-chain 3-hydroxyacyl-CoA dehydrogenase: hadhab (124001829), 124046680.
* (S)-3-Hydroxybutanoyl-CoA <=> Acetoacetyl-CoA. (S)-3-Hydroxybutanoyl-CoA + NAD+ <=> Acetoacetyl-CoA + NADH + H+ (R01975, EC 1.1.1.35). Catalysed by 3-hydroxyacyl-CoA dehydrogenase: 124001499; enoyl-CoA hydratase / 3-hydroxyacyl-CoA dehydrogenase / 3,2-trans-enoyl-CoA isomerase: ehhadh.
* 2-Oxoglutarate => 2-Hydroxyglutarate. 2-Hydroxyglutarate + FAD <=> 2-Oxoglutarate + FADH2 (R03534, EC 1.1.99.2). Catalysed by 2-hydroxyglutarate dehydrogenase: l2hgdh (124001327).

## Compounds on the reference map, across all species
Pyruvate; Acetyl-CoA; L-Glutamate; 2-Oxoglutarate; Succinate; Succinyl-CoA; Fumarate; Methanol; Butanoyl-CoA; Acetoacetate; Acetone; Succinate semialdehyde; Butanoic acid; Acetoacetyl-CoA; 4-Aminobutanoate; (S)-3-Hydroxy-3-methylglutaryl-CoA; (R)-Malate; Diacetyl; (R)-Acetoin; Crotonoyl-CoA; 4-Hydroxybutanoic acid; (R)-3-Hydroxybutanoate; (S)-3-Hydroxybutanoyl-CoA; Maleic acid; Butanal; (S)-Acetoin; Propan-2-ol; Vinylacetyl-CoA; Glutaconyl-1-CoA; Butanoylphosphate; 2-Hydroxyglutarate; (R,R)-Butane-2,3-diol; (S,S)-Butane-2,3-diol; 2-Hydroxyglutaryl-CoA; (R)-3-Hydroxybutanoyl-CoA; (R)-3-((R)-3-Hydroxybutanoyloxy)butanoate; (S)-2-Acetolactate; 1-Butanol; Poly-beta-hydroxybutyrate; 3-Butynoate; 3-Butyn-1-al; 3-Butyn-1-ol; 4-Hydroxybutyryl-CoA; Methyl acetate; meso-2,3-Butanediol; Propane; Butane

The pathway described above: Butanoate metabolism - Oncorhynchus gorbuscha (pink salmon)
KEGG pathway ogo00650
Class: Metabolism > Carbohydrate metabolism

## Modules complete in this genome
* GABA (gamma-Aminobutyrate) shunt (M00027)

## Related pathways
* Glycolysis / Gluconeogenesis; Citrate cycle (TCA cycle); Alanine, aspartate and glutamate metabolism; Arginine and proline metabolism; Pyruvate metabolism; Vitamin B6 metabolism
